Tetrahydrofolate interconversion in Chitinasiproducens palmae

Class: One-carbon metabolism. Proteins placed by automatic annotation (unreviewed entries).

Member: glycine hydroxymethyltransferase (EC 2.1.2.1). Genes: glyA (SAMN05216551_110163, A0A1H2PSW6)
  (6R)-5,10-methylene-5,6,7,8-tetrahydrofolate + glycine + H2O = (6S)-5,6,7,8-tetrahydrofolate + L-serine [RHEA:15481]
Member: methylenetetrahydrofolate reductase (NADH) (EC 1.5.1.54); methylenetetrahydrofolate reductase [NAD(P)H] (EC 1.5.1.20). Genes: SAMN05216551_11191 (A0A1H2PT90)
  (6S)-5-methyl-5,6,7,8-tetrahydrofolate + NAD(+) = (6R)-5,10-methylene-5,6,7,8-tetrahydrofolate + NADH + H(+) [RHEA:19821]
Member: methylenetetrahydrofolate dehydrogenase (NADP(+)) (EC 1.5.1.5); methenyltetrahydrofolate cyclohydrolase (EC 3.5.4.9). Genes: folD (SAMN05216551_10996, A0A1H2PS22)
  (6R)-5,10-methylene-5,6,7,8-tetrahydrofolate + NADP(+) = (6R)-5,10-methenyltetrahydrofolate + NADPH [RHEA:22812]
  (6R)-5,10-methenyltetrahydrofolate + H2O = (6R)-10-formyltetrahydrofolate + H(+) [RHEA:23700]
